L-serine biosynthesis in Liquorilactobacillus satsumensis DSM 16230 = JCM 12392

Class: Amino-acid biosynthesis. Proteins placed by automatic annotation (unreviewed entries).

Sub-pathway: L-serine from 3-phospho-D-glycerate
Step 1 of 3: phosphoglycerate dehydrogenase (EC 1.1.1.95); 2-oxoglutarate reductase (EC 1.1.1.399). Genes: FD50_GL000463 (A0A0R1V105)
  (2R)-3-phosphoglycerate + NAD(+) = 3-phosphooxypyruvate + NADH + H(+) [RHEA:12641]
  (R)-2-hydroxyglutarate + NAD(+) = 2-oxoglutarate + NADH + H(+) [RHEA:49612]
Step 2 of 3: phosphoserine transaminase (EC 2.6.1.52). Genes: serC (FD50_GL000464, A0A0R1V0N4)
  O-phospho-L-serine + 2-oxoglutarate = 3-phosphooxypyruvate + L-glutamate [RHEA:14329]
  4-(phosphooxy)-L-threonine + 2-oxoglutarate = (R)-3-hydroxy-2-oxo-4-phosphooxybutanoate + L-glutamate [RHEA:16573]
